AGORA2 Clostridium clostridioforme 90A6: O-glycan degradation
Organism: Clostridium clostridioforme 90A6
5 reactions and 2 genes.

reaction | equation | compartment | EC | gene rule | PMID
GD1BS: GD1b synthase | CMP-N-acetyl-beta-neuraminate(2-) + ganglioside GM1 ⇌ CMP + GD1b + H+ | cytosol | - | HMPREF1083_RS08540 | -
GD2S: GD2 synthase | N-Acetyl-D-galactosaminyl-1,4-beta-N-acetylneuraminyl-2,3-alpha-D- galactosyl-1,4-beta-D-glucosylceramide + CMP-N-acetyl-beta-neuraminate(2-) ⇌ CMP + GD2 + H+ | cytosol | - | HMPREF1083_RS08540 | -
GQ1S: GQ1 synthase | CMP-N-acetyl-beta-neuraminate(2-) + GT1a ⇌ CMP + GQ1 + H+ | cytosol | - | HMPREF1083_RS08540 | -
GT1BS: GT1b synthase | CMP-N-acetyl-beta-neuraminate(2-) + N-acetylneuraminosyl-D-galactosyl-N-acetyl-D-galactosaminyl-(N-acetylneuraminosyl)-D-galactosyl-D-glucosylceramide dianion ⇌ CMP + GT1b + H+ | cytosol | - | HMPREF1083_RS08540 | -
NEU23: Sialidase, Cytosol (Neu2) | GT1b + H2O → N-acetylneuraminate + GD1b | cytosol | - | HMPREF1083_RS29150 | -

Genes: HMPREF1083_RS08540, HMPREF1083_RS29150